# Amino sugar and nucleotide sugar metabolism - Drosophila melanogaster (fruit fly)
KEGG pathway dme00520
Organism: Drosophila melanogaster (fruit fly) (Eukaryotes > Animals > Insects > Diptera)
Derived from the reference map by orthology, which does not show that the pathway is active here.
Class: Metabolism > Glycan biosynthesis and metabolism

## UDP-GlcNAc biosynthesis, eukaryotes, Fru-6P => UDP-GlcNAc (module M00892, complete in this genome)
1. D-Fructose 6-phosphate => D-Glucosamine 6-phosphate. L-Glutamine + D-Fructose 6-phosphate <=> L-Glutamate + D-Glucosamine 6-phosphate (R00768, EC 2.6.1.16). Catalysed by glutamine---fructose-6-phosphate transaminase (isomerizing): Gfat1 (Dmel_CG12449), Gfat2 (Dmel_CG1345).
2. D-Glucosamine 6-phosphate => N-Acetyl-D-glucosamine 6-phosphate. Acetyl-CoA + D-Glucosamine 6-phosphate <=> CoA + N-Acetyl-D-glucosamine 6-phosphate (R02058, EC 2.3.1.4). Catalysed by glucosamine-phosphate N-acetyltransferase: Gnpnat (Dmel_CG1969).
3. N-Acetyl-D-glucosamine 6-phosphate <=> N-Acetyl-alpha-D-glucosamine 1-phosphate (R08193, EC 5.4.2.3). Catalysed by phosphoacetylglucosamine mutase: nst (Dmel_CG10627).
4. N-Acetyl-alpha-D-glucosamine 1-phosphate => UDP-N-acetyl-alpha-D-glucosamine. UTP + N-Acetyl-alpha-D-glucosamine 1-phosphate <=> Diphosphate + UDP-N-acetyl-alpha-D-glucosamine (R00416, EC 2.7.7.23). Catalysed by UDP-N-acetylglucosamine/UDP-N-acetylgalactosamine diphosphorylase: mmy (Dmel_CG9535).

## UDP-Glc biosynthesis, Glc => UDP-Glc (module M00549, complete in this genome)
1. alpha-D-Glucose => alpha-D-Glucose 6-phosphate. ATP + alpha-D-Glucose <=> ADP + alpha-D-Glucose 6-phosphate (R01786, EC 2.7.1.1). Catalysed by hexokinase: Hex-A (Dmel_CG3001), Hex-t2 (Dmel_CG32849), Hex-t1 (Dmel_CG33102), Hex-C (Dmel_CG8094).
2. alpha-D-Glucose 6-phosphate <=> D-Glucose 1-phosphate. D-Glucose 1-phosphate <=> alpha-D-Glucose 6-phosphate (R00959, EC 5.4.2.2). Catalysed by phosphoglucomutase: Pgm1 (Dmel_CG5165), Pgm2a (Dmel_CG8073); phosphoglucomutase / phosphopentomutase: Pgm2b (Dmel_CG10202).
3. D-Glucose 1-phosphate <=> UDP-glucose. UTP + D-Glucose 1-phosphate <=> Diphosphate + UDP-glucose (R00289, EC 2.7.7.9). Catalysed by UTP--glucose-1-phosphate uridylyltransferase: UGP (Dmel_CG4347).

## GDP-Man biosynthesis, Man => GDP-Man (module M01015, complete in this genome)
1. D-Mannose => D-Mannose 6-phosphate. ATP + D-Mannose <=> ADP + D-Mannose 6-phosphate (R01326, EC 2.7.1.1). Catalysed by hexokinase: Hex-A, Hex-t2, Hex-t1, Hex-C.
2. D-Mannose 6-phosphate <=> D-Mannose 1-phosphate (R01818, EC 5.4.2.8). Catalysed by phosphomannomutase: Pmm2 (Dmel_CG10688).
3. D-Mannose 1-phosphate <=> GDP-mannose. GTP + D-Mannose 1-phosphate <=> Diphosphate + GDP-mannose (R00885, EC 2.7.7.13). Catalysed by mannose-1-phosphate guanylyltransferase: Gmppb (Dmel_CG1129), Gmppa (Dmel_CG8207).

## UDP-Xyl/L-Ara biosynthesis, UDP-Glc => UDP-Xyl => UDP-L-Ala (module M00997, partly present)
1. UDP-glucose => UDP-glucuronate. UDP-glucose + H2O + 2 NAD+ <=> UDP-glucuronate + 2 NADH + 2 H+ (R00286, EC 1.1.1.22). Catalysed by UDPglucose 6-dehydrogenase: sgl (Dmel_CG10072).
2. UDP-glucuronate => UDP-D-xylose. UDP-glucuronate <=> UDP-D-xylose + CO2 (R01384, EC 4.1.1.35). Catalysed by UDP-glucuronate decarboxylase: Uxs (Dmel_CG7979).
3. UDP-D-xylose <=> UDP-L-arabinose. Reaction R01473. No gene is listed for this step.

## Further reactions
  N-Acetyl-alpha-D-galactosamine 1-phosphate <=> UDP-N-acetyl-D-galactosamine. UTP + N-Acetyl-alpha-D-galactosamine 1-phosphate <=> Diphosphate + UDP-N-acetyl-D-galactosamine (R10183, EC 2.7.7.83). Catalysed by UDP-N-acetylglucosamine/UDP-N-acetylgalactosamine diphosphorylase: mmy.
  N-Acetyl-D-glucosamine => N-Acetyl-D-glucosamine 6-phosphate. ATP + N-Acetyl-D-glucosamine <=> ADP + N-Acetyl-D-glucosamine 6-phosphate (R01201, EC 2.7.1.59). Catalysed by N-acetylglucosamine kinase: Nagk (Dmel_CG6218).
  D-Fructose 6-phosphate <=> D-Mannose 6-phosphate. D-Mannose 6-phosphate <=> D-Fructose 6-phosphate (R00772, EC 5.3.1.8). Catalysed by mannose-6-phosphate isomerase: Mpi (Dmel_CG8417).
  alpha-D-Galactose 1-phosphate <=> UDP-alpha-D-galactose. UDP-glucose + alpha-D-Galactose 1-phosphate <=> D-Glucose 1-phosphate + UDP-alpha-D-galactose (R00955, EC 2.7.7.12). Catalysed by UDPglucose--hexose-1-phosphate uridylyltransferase: Galt (Dmel_CG9232).
  UDP-glucose <=> UDP-alpha-D-galactose (R00291, EC 5.1.3.2). Catalysed by UDP-glucose 4-epimerase: Gale (Dmel_CG12030).
  D-Glucosamine 6-phosphate => D-Fructose 6-phosphate. D-Glucosamine 6-phosphate + H2O <=> D-Fructose 6-phosphate + Ammonia (R00765, EC 3.5.99.6). Catalysed by glucosamine-6-phosphate deaminase: Oscillin (Dmel_CG6957).
  UDP-N-acetyl-alpha-D-glucosamine => Chitin. UDP-N-acetyl-alpha-D-glucosamine + Chitin <=> UDP + Chitin (R02335, EC 2.4.1.16). Catalysed by chitin synthase: kkv (Dmel_CG2666), Chs2 (Dmel_CG7464).
  Chitin => N-Acetyl-D-glucosamine. Chitin + H2O <=> N-Acetyl-D-glucosamine + Chitin (R01206, EC 3.2.1.14). Catalysed by chitinase: Cht9 (Dmel_CG10531), Cht10 (Dmel_CG18140), Cht7 (Dmel_CG1869), Cht2 (Dmel_CG2054), Cht12 (Dmel_CG30293), Cht11 (Dmel_CG3044), Cht4 (Dmel_CG3986), Cht6 (Dmel_CG43374), Cht5 (Dmel_CG9307), Cht8 (Dmel_CG9357).
  N-Acetyl-D-glucosamine 6-phosphate => D-Glucosamine 6-phosphate. N-Acetyl-D-glucosamine 6-phosphate + H2O <=> D-Glucosamine 6-phosphate + Acetate (R02059, EC 3.5.1.25). Catalysed by N-acetylglucosamine-6-phosphate deacetylase: CG17065 (Dmel_CG17065).
  D-Glucosamine => D-Glucosamine 6-phosphate. ATP + D-Glucosamine <=> ADP + D-Glucosamine 6-phosphate (R01961, EC 2.7.1.1). Catalysed by hexokinase: Hex-A, Hex-t2, Hex-t1, Hex-C.
  Chitin => Chitobiose. Chitin + H2O <=> Chitobiose + Chitin (R02334, EC 3.2.1.14). Catalysed by chitinase: Cht9, Cht10, Cht7, Cht2, Cht12, Cht11, Cht4, Cht6, Cht5, Cht8.
  Chitobiose => N-Acetyl-D-glucosamine. Chitobiose + H2O <=> 2 N-Acetyl-D-glucosamine (R00022, EC 3.2.1.52). Catalysed by hexosaminidase: Hexo1 (Dmel_CG1318), Hexo2 (Dmel_CG1787).
  alpha-D-Glucose 6-phosphate <=> beta-D-Fructose 6-phosphate (R02740, EC 5.3.1.9). Catalysed by glucose-6-phosphate isomerase: Pgi (Dmel_CG8251).
  alpha-D-Glucose 6-phosphate <=> D-Fructose 6-phosphate (R13199, EC 5.3.1.9). Catalysed by glucose-6-phosphate isomerase: Pgi.
  D-Fructose => D-Fructose 6-phosphate. ATP + D-Fructose <=> ADP + D-Fructose 6-phosphate (R00760, EC 2.7.1.1). Catalysed by hexokinase: Hex-A, Hex-t2, Hex-t1, Hex-C.
  N-Acetyl-D-galactosamine => N-Acetyl-alpha-D-galactosamine 1-phosphate. N-Acetyl-D-galactosamine + ATP <=> N-Acetyl-alpha-D-galactosamine 1-phosphate + ADP (R08967, EC 2.7.1.157). Catalysed by N-acetylgalactosamine kinase: Galk (Dmel_CG5288).

## Compounds on the reference map, across all species
UDP-glucose; D-Glucose; UDP-N-acetyl-alpha-D-glucosamine; UDP-alpha-D-galactose; D-Fructose 6-phosphate; D-Fructose; GDP-mannose; D-Glucose 1-phosphate; N-Acetyl-D-glucosamine; D-Mannose; UDP-glucuronate; D-Xylose; UDP-D-xylose; D-Glucuronate; UDP-N-acetyl-D-galactosamine; D-Arabinose; L-Arabinose; alpha-D-Glucose; D-Mannose 6-phosphate; GDP-L-fucose; D-Glucosamine; D-Galacturonate; D-Glucosamine 6-phosphate; N-Acetyl-D-glucosamine 6-phosphate; GDP-glucose; alpha-D-Galactose 1-phosphate; Chitin; ADP-glucose; CDP-glucose; UDP-D-galacturonate; D-Mannose 1-phosphate; N-Acetyl-D-mannosamine; alpha-D-Glucose 6-phosphate; Pectin; Chitosan; dTDP-glucose; UDP-L-arabinose; GDP-D-mannuronate; alpha-D-Galactose; L-Fucose; UDP-N-acetylmuramate; N-Acetyl-D-galactosamine; UDP-N-acetyl-D-mannosamine; UDP-apiose; Chitobiose; D-Galactosamine; GDP-L-galactose; 1,4-beta-D-Xylan; Arabinan; N-Acetylmuramate; L-Fucose 1-phosphate; UDP-alpha-D-galactofuranose; alpha-D-Xylose 1-phosphate; beta-L-Arabinose 1-phosphate; 1-Phospho-alpha-D-galacturonate; N-Acetyl-D-mannosamine 6-phosphate; N-Acetyl-alpha-D-glucosamine 1-phosphate; UDP-N-acetyl-3-(1-carboxyvinyl)-D-glucosamine; D-Glucuronate 1-phosphate; D-Glucosaminide; alpha-D-Glucosamine 1-phosphate; N-Acetyl-D-galactosamine 6-phosphate; D-Galactosamine 6-phosphate; UDP-6-sulfoquinovose; GDP-L-gulose; alpha-D-Arabinopyranose 1-phosphate; N-Acetylmuramic acid 6-phosphate; GDP-D-arabinopyranose; N-Acetyl-alpha-D-galactosamine 1-phosphate; UDP-L-arabinofuranose; 1,6-Anhydro-N-acetyl-beta-muramate; N-Acetylmuramic acid alpha-1-phosphate; alpha-D-Galactosamine 1-phosphate

## Modules complete in this genome
  UDP-Glc biosynthesis, Glc => UDP-Glc (M00549)
  UDP-GlcNAc biosynthesis, eukaryotes, Fru-6P => UDP-GlcNAc (M00892)
  UDP-GlcNAc biosynthesis, GlcNAc => UDP-GlcNAc (M01003)
  GDP-Man biosynthesis, Man => GDP-Man (M01015)
  GDP-Man biosynthesis, Fru-6P => GDP-Man (M01000)

## Related pathways
  Glycolysis / Gluconeogenesis; Pentose and glucuronate interconversions; Fructose and mannose metabolism; Galactose metabolism; Ascorbate and aldarate metabolism; Starch and sucrose metabolism; N-Glycan biosynthesis; Biosynthesis of various nucleotide sugars

## References
  Wyk P and Reeves P. Identification and sequence of the gene for abequose synthase, which confers antigenic specificity on group B salmonellae: homology with galactose epimerase. J Bacteriol 171:5687-93 (1989) PMID:2793832
  Thorson JS et al. Studies of the biosynthesis of 3,6-dideoxyhexoses: molecular cloning and characterization of the asc (ascarylose) region from Yersinia pseudotuberculosis serogroup VA. J Bacteriol 176:5483-93 (1994) PMID:8071227
  Kessler AC et al. Molecular analysis of the 3,6-dideoxyhexose pathway genes of Yersinia pseudotuberculosis serogroup IIA. J Bacteriol 175:1412-22 (1993) PMID:8444803
  Danese PN et al. Accumulation of the enterobacterial common antigen lipid II biosynthetic intermediate stimulates degP transcription in Escherichia coli. J Bacteriol 180:5875-84 (1998) PMID:9811644
  Skurnik M et al. Characterization of the O-antigen gene clusters of Yersinia pseudotuberculosis and the cryptic O-antigen gene cluster of Yersinia pestis shows that the plague bacillus is most closely related to and has evolved from Y. pseudotuberculosis serotype O:1b. Mol Microbiol 37:316-30 (2000) doi:10.1046/j.1365-2958.2000.01993.x
  Stover CK et al. Complete genome sequence of Pseudomonas aeruginosa PAO1, an opportunistic pathogen. Nature 406:959-64 (2000) doi:10.1038/35023079
  Ringenberg M et al. Redirection of sialic acid metabolism in genetically engineered Escherichia coli. Glycobiology 11:533-9 (2001) doi:10.1093/glycob/11.7.533
  McCoy AJ et al. In vitro and in vivo functional activity of Chlamydia MurA, a UDP-N-acetylglucosamine enolpyruvyl transferase involved in peptidoglycan synthesis and fosfomycin resistance. J Bacteriol 185:1218-28 (2003) doi:10.1128/JB.185.4.1218-1228.2003
  JACOBSON B and DAVIDSON EA. Biosynthesis of uronic acids by skin enzymes. I. Uridine diphosphate-D-glucuronic acid-5-epimerase. J Biol Chem 237:638-42 (1962)
  Seifert GJ. Nucleotide sugar interconversions and cell wall biosynthesis: how to bring the inside to the outside. Curr Opin Plant Biol 7:277-84 (2004) doi:10.1016/j.pbi.2004.03.004
  Uehara T and Park JT. The N-acetyl-D-glucosamine kinase of Escherichia coli and its role in murein recycling. J Bacteriol 186:7273-9 (2004) doi:10.1128/JB.186.21.7273-7279.2004
  Breazeale SD et al. A formyltransferase required for polymyxin resistance in Escherichia coli and the modification of lipid A with 4-Amino-4-deoxy-L-arabinose. Identification and function oF UDP-4-deoxy-4-formamido-L-arabinose. J Biol Chem 280:14154-67 (2005) doi:10.1074/jbc.M414265200
  Williams GJ et al. Structure and function of both domains of ArnA, a dual function decarboxylase and a formyltransferase, involved in 4-amino-4-deoxy-L-arabinose biosynthesis. J Biol Chem 280:23000-8 (2005) doi:10.1074/jbc.M501534200
  Maliekal P et al. Identification of the sequence encoding N-acetylneuraminate-9-phosphate phosphatase. Glycobiology 16:165-72 (2006) doi:10.1093/glycob/cwj050
  Campbell CT and Yarema KJ. Large-scale approaches for glycobiology. Genome Biol 6:236 (2005) doi:10.1186/gb-2005-6-11-236
  Uehara T et al. MurQ Etherase is required by Escherichia coli in order to metabolize anhydro-N-acetylmuramic acid obtained either from the environment or from its own cell wall. J Bacteriol 188:1660-2 (2006) doi:10.1128/JB.188.4.1660-1662.2006
  Lanot A et al. The glucosyltransferase UGT72E2 is responsible for monolignol 4-O-glucoside production in Arabidopsis thaliana. Plant J 48:286-95 (2006) doi:10.1111/j.1365-313X.2006.02872.x
  Muller R et al. Genome-wide analysis of the Arabidopsis leaf transcriptome reveals interaction of phosphate and sugar metabolism. Plant Physiol 143:156-71 (2007) doi:10.1104/pp.106.090167
  Oka T et al. Functional analysis of Arabidopsis thaliana RHM2/MUM4, a multidomain protein involved in UDP-D-glucose to UDP-L-rhamnose conversion. J Biol Chem 282:5389-403 (2007) doi:10.1074/jbc.M610196200
  Greenberg DE et al. Genome sequence analysis of the emerging human pathogenic acetic acid bacterium Granulibacter bethesdensis. J Bacteriol 189:8727-36 (2007) doi:10.1128/JB.00793-07
  Kotake T et al. A bifunctional enzyme with L-fucokinase and GDP-L-fucose pyrophosphorylase activities salvages free L-fucose in Arabidopsis. J Biol Chem 283:8125-35 (2008) doi:10.1074/jbc.M710078200
  Vorholter FJ et al. The genome of Xanthomonas campestris pv. campestris B100 and its use for the reconstruction of metabolic pathways involved in xanthan biosynthesis. J Biotechnol 134:33-45 (2008) doi:10.1016/j.jbiotec.2007.12.013
  Albermann C and Piepersberg W. Expression and identification of the RfbE protein from Vibrio cholerae O1 and its use for the enzymatic synthesis of GDP-D-perosamine. Glycobiology 11:655-61 (2001) doi:10.1093/glycob/11.8.655
